Organism: Fragaria vesca
Source: MapMan bin assignment (PLAZA 5.0)

Receptor activities (24):
FvH4_1g08010, FvH4_1g27320, FvH4_1g28670, FvH4_1g28680, FvH4_1g28690, FvH4_2g18820, FvH4_2g31450, FvH4_2g32040, FvH4_3g07710, FvH4_3g07720, FvH4_3g07731, FvH4_3g26310, FvH4_4g09440, FvH4_4g25760, FvH4_4g32810, FvH4_4g32811, FvH4_5g17320, FvH4_5g22060, FvH4_6g10740, FvH4_6g34170, FvH4_7g16220, FvH4_7g25180, FvH4_7g31130, FvH4_7g34230

Signal transducer (1):
FvH4_2g37060

Signal transducer (1):
FvH4_4g26470

Signal transducer (1):
FvH4_7g03470

Signal transducer (1):
FvH4_7g22830

Modulator (1):
FvH4_6g23800

Modulator (1):
FvH4_2g30070

MapMan bin: Phytohormone action > abscisic acid > perception and signalling
Identifier: 11.1.2
Parent bin: Phytohormone action > abscisic acid
Child terms with annotated genes: Phytohormone action > abscisic acid > perception and signalling > receptor activities (24); Phytohormone action > abscisic acid > perception and signalling > signal transducer (AIP2) (1); Phytohormone action > abscisic acid > perception and signalling > signal transducer (RHA2) (1); Phytohormone action > abscisic acid > perception and signalling > signal transducer (KEG) (1); Phytohormone action > abscisic acid > perception and signalling > signal transducer (SDIR1) (1); Phytohormone action > abscisic acid > perception and signalling > perception modulator (ABAR) (1); Phytohormone action > abscisic acid > perception and signalling > perception modulator (SOAR) (1)
